Organism: Verticillium dahliae VdLs.17. Proteins placed by automatic annotation (unreviewed entries).

Other members. Genes: VDAG_00606 (G2WQG4), VDAG_00298 (G2WRW5), VDAG_01903 (G2WWB7), VDAG_05407 (G2X5A2), VDAG_05742 (G2X6G0), VDAG_05859 (G2X6S7), VDAG_05932 (G2X700), VDAG_06321 (G2X763), VDAG_06005 (G2X864), VDAG_06064 (G2X8C3), VDAG_06132 (G2X8J1), VDAG_06758 (G2X9C6), VDAG_07550 (G2XBL8), VDAG_09034 (G2XG55), VDAG_08874 (G2XG87), VDAG_09637 (G2XHY7)

Pathway: glycosylphosphatidylinositol-anchor biosynthesis (glycolipid biosynthesis) in Verticillium dahliae VdLs.17.
